Osmoregulated periplasmic glucan (OPG) biosynthesis in Acidithiobacillus caldus SM-1

Class: Glycan metabolism. Proteins placed by automatic annotation (unreviewed entries).

Other members. Genes: Atc_2276 (F9ZRC6)
